Methylamine degradation in Caballeronia arationis

Class: One-carbon metabolism. Proteins placed by automatic annotation (unreviewed entries).

Other members. Genes: SAMN05446927_4919 (A0A7Z7I953), SAMN05446927_4920 (A0A7Z7IBP8)
